Organism: Halomonas korlensis. Proteins placed by automatic annotation (unreviewed entries).

Member: ureidoglycolate lyase (EC 4.3.2.3). Genes: allA (SAMN04487955_1089, A0A1I7ISU4)
  (S)-ureidoglycolate = urea + glyoxylate [RHEA:11304]

Pathway: (S)-allantoin degradation (nitrogen metabolism) in Halomonas korlensis.
